Organism: Peribacillus butanolivorans PHB-7a, genome GCF_003410415.1 (Bacilli); 12 of 18 orthologous groups of one pathway present.

- Pgi, Glucose-6-phosphate isomerase (COG0166; EC 5.3.1.9): DTO10_RS09195 (WP_098176225.1, 448 aa)
- OxdD, Oxalate decarboxylase/archaeal phosphoglucose isomerase (COG2140; EC 5.3.1.9): DTO10_RS21105 (WP_116821804.1, 218 aa), DTO10_RS21555 (WP_116821829.1, 222 aa)
- PfkA, 6-phosphofructokinase, ATP- or PPi-dependent (COG0205; EC 2.7.1.11;EC 2.7.1.90): DTO10_RS05075 (WP_057219326.1, 319 aa)
- RbsK, 6-phosphofructokinase, ribokinase family (COG0524; EC 2.7.1.11): DTO10_RS00725 (WP_098176430.1, 318 aa), DTO10_RS00765 (WP_116820593.1, 318 aa), DTO10_RS04285 (WP_162878658.1, 315 aa), DTO10_RS07710 (WP_098176060.1, 318 aa), DTO10_RS11450 (WP_116821237.1, 294 aa), DTO10_RS24395 (WP_116822043.1, 337 aa), DTO10_RS26705 (WP_223305543.1, 364 aa), DTO10_RS26715 (WP_098175061.1, 363 aa)
- Fba, Fructose bisphosphate aldolase, class II (COG0191; EC 4.1.2.13): DTO10_RS10870 (WP_098177133.1, 285 aa), DTO10_RS16005 (WP_098175954.1, 278 aa)
- FbaB, Fructose bisphosphate aldolase, class IA (COG1830; EC 4.1.2.13): DTO10_RS25470 (WP_217993361.1, 258 aa)
- TpiA, Triosephosphate isomerase (COG0149; EC 5.3.1.1): DTO10_RS09945 (WP_116821155.1, 253 aa)
- GapA, Glyceraldehyde-3-phosphate dehydrogenase (COG0057; EC 1.2.1.12): DTO10_RS04985 (WP_098175798.1, 344 aa), DTO10_RS09955 (WP_053348615.1, 335 aa)
- Pgk, 3-phosphoglycerate kinase (COG0126; EC 2.7.2.3): DTO10_RS09950 (WP_098177241.1, 394 aa)
- GpmI, Phosphoglycerate mutase, BPG-independent (COG0696; EC 5.4.2.12): DTO10_RS09940 (WP_098177242.1, 511 aa)
- Eno, Enolase (COG0148; EC 4.2.1.11): DTO10_RS09935 (WP_053348619.1, 431 aa)
- PykF, Pyruvate kinase (COG0469; EC 2.7.1.40): DTO10_RS05070 (WP_056529314.1, 586 aa)
Not found in this genome: Glk (COG0837), Hxk (COG5026), Pfk2 (COG4809), Fba1 (COG3588), GpmA (COG0588), ApgM (COG3635)

Pathway or system: Glycolysis.
